# Secondary metabolism > phenolics > flavonoid biosynthesis > flavonol glycosides

Organism: Beta vulgaris subsp. vulgaris
Source: MapMan bin assignment (MapMan store resource 534)

Secondary metabolism > phenolics > flavonoid biosynthesis > flavonol glycosides > flavonol 3-O-glycosyltransferase (5):
- bv6_140440_rwdj
- bv9_224260_paaa
- bv9_224280_wrdn
- bv9_224290_aryh
- bv9_224300_ttcr

Secondary metabolism > phenolics > flavonoid biosynthesis > flavonol glycosides > flavonol-3-O-rhamnosyltransferase (1):
bv3_050010_rzzx

Secondary metabolism > phenolics > flavonoid biosynthesis > flavonol glycosides > flavonol-3-O-glycoside rhamnosyltransferase (2):
- bv5_127140_aqog
- bv6_140060_stjc

Identifier: 9.2.2.7
Parent bin: Secondary metabolism > phenolics > flavonoid biosynthesis
Child terms with annotated genes: Secondary metabolism > phenolics > flavonoid biosynthesis > flavonol glycosides > flavonol 3-O-glycosyltransferase (5); Secondary metabolism > phenolics > flavonoid biosynthesis > flavonol glycosides > flavonol-3-O-rhamnosyltransferase (1); Secondary metabolism > phenolics > flavonoid biosynthesis > flavonol glycosides > flavonol-3-O-glycoside rhamnosyltransferase (2)
